Valine, leucine, and isoleucine metabolism in Brachyspira aalborgi PC3053II
Subsystem of AGORA2 Brachyspira aalborgi PC3053II, a genome-scale metabolic model of Brachyspira aalborgi PC3053II, version 2.01. It holds 24 reactions and 14 genes.

- (R)-2,3-Dihydroxy-3-methylpentanoate + Nicotinamide adenine dinucleotide phosphate <=> (R)-3-Hydroxy-3-methyl-2-oxopentanoate + proton + Nicotinamide adenine dinucleotide phosphate - reduced in the cytosol. (R)-2,3-Dihydroxy-3-methylpentanoate:NADP+ oxidoreductase (EC 1.1.1.86), encoded by Brachyspira_aalborgi_PC3053II__.RAST.CDS.1982.
- (S)-2-Aceto-2-hydroxybutanoate <=> (R)-3-Hydroxy-3-methyl-2-oxopentanoate in the cytosol. (S)-2-Aceto-2-hydroxybutanoate isomerase (EC 1.1.1.86, 5.4.99.3), encoded by Brachyspira_aalborgi_PC3053II__.RAST.CDS.1982.
- 2 isobutyryl-CoA(4-) + O2 => 2 2-Methylprop-2-enoyl-CoA + 2 Water in the cytosol. acyl-CoA dehydrogenase (Isobutiryl-CoA) (EC 1.3.8.1), encoded by Brachyspira_aalborgi_PC3053II__.RAST.CDS.2484.
- (R)-2,3-Dihydroxy-3-methylbutanoate => 3-methyl-2-oxobutanoate + Water in the cytosol. dihydroxy-acid dehydratase (2,3-dihydroxy-3-methylbutanoate) (EC 4.2.1.9), encoded by Brachyspira_aalborgi_PC3053II__.RAST.CDS.1820.
- 3-Carboxy-3-hydroxy-4-methylpentanoate + Coenzyme A + proton <=> 3-methyl-2-oxobutanoate + Acetyl-CoA + Water in the cytosol. 3-methyl-2-oxobutanoate synthase (EC 2.3.3.13, 4.1.3.12), encoded by Brachyspira_aalborgi_PC3053II__.RAST.CDS.1983.
- (R)-2,3-Dihydroxy-3-methylpentanoate => 3-methyl-2-oxopentanoate + Water in the cytosol. Dihydroxy-acid dehydratase (2,3-dihydroxy-3-methylpentanoate) (EC 4.2.1.9), encoded by Brachyspira_aalborgi_PC3053II__.RAST.CDS.1820.
- 3-methyl-2-oxopentanoate + Coenzyme A + Nicotinamide adenine dinucleotide => 2-methylbutanoyl-CoA(4-) + Carbon dioxide + Nicotinamide adenine dinucleotide - reduced in the cytosol. 2-oxoisovalerate dehydrogenase (acylating; 3-methyl-2-oxopentanoate) (EC 1.2.1.25), no gene assigned.
- 2 2-methylbutanoyl-CoA(4-) + O2 => 2 2-methylcrotonoyl-CoA(4-) + 2 Water in the cytosol. (S)-2-methylbutanoyl-CoA:oxygen 2,3-oxidoreductase (EC 1.3.8.1), encoded by Brachyspira_aalborgi_PC3053II__.RAST.CDS.2484.
- 3-hydroxy-2-methylpropanoate + Nicotinamide adenine dinucleotide => 2-methyl-3-oxopropanoate + proton + Nicotinamide adenine dinucleotide - reduced in the cytosol. 3 hydroxyisobutyrate dehydrogenase (EC 1.1.1.31), encoded by Brachyspira_aalborgi_PC3053II__.RAST.CDS.950.
- 2-methyl-3-oxopropanoate + Coenzyme A + Nicotinamide adenine dinucleotide => Carbon dioxide + Nicotinamide adenine dinucleotide - reduced + Propanoyl-CoA in the cytosol. methylmalonate-semialdehyde dehydrogenase (EC 1.2.1.27), encoded by Brachyspira_aalborgi_PC3053II__.RAST.CDS.857.
- 3-Carboxy-2-hydroxy-4-methylpentanoate + Nicotinamide adenine dinucleotide <=> 3-Carboxy-4-methyl-2-oxopentanoate + proton + Nicotinamide adenine dinucleotide - reduced in the cytosol. 3-isopropylmalate dehydrogenase (EC 1.1.1.85), encoded by Brachyspira_aalborgi_PC3053II__.RAST.CDS.1986.
- 3-Carboxy-2-hydroxy-4-methylpentanoate <=> 2-Isopropylmaleate + Water in the cytosol. 3-isopropylmalate dehydratase (EC 4.2.1.33), encoded by Brachyspira_aalborgi_PC3053II__.RAST.CDS.1985 or Brachyspira_aalborgi_PC3053II__.RAST.CDS.1984 or (Brachyspira_aalborgi_PC3053II__.RAST.CDS.1984 and Brachyspira_aalborgi_PC3053II__.RAST.CDS.1985).
- 2-Isopropylmaleate + Water <=> 3-Carboxy-3-hydroxy-4-methylpentanoate in the cytosol. 2-isopropylmalate hydratase (EC 4.2.1.33), encoded by Brachyspira_aalborgi_PC3053II__.RAST.CDS.1985 or Brachyspira_aalborgi_PC3053II__.RAST.CDS.1984 or (Brachyspira_aalborgi_PC3053II__.RAST.CDS.1985 and Brachyspira_aalborgi_PC3053II__.RAST.CDS.1984).
- (R)-2,3-Dihydroxy-3-methylbutanoate + Nicotinamide adenine dinucleotide phosphate <=> (S)-2-Acetolactate + proton + Nicotinamide adenine dinucleotide phosphate - reduced in the cytosol. ketol-acid reductoisomerase (2,3-dihydroxy-3-methylbutanoate) (EC 1.1.1.86), encoded by Brachyspira_aalborgi_PC3053II__.RAST.CDS.1982.
- (S)-2-Acetolactate + Thiamine diphosphate <=> Hydroxy ethyl Thiamin diphosphate + Pyruvate in the cytosol. 2-Acetolactate pyruvate-lyase (carboxylating) (EC 2.2.1.6), encoded by Brachyspira_aalborgi_PC3053II__.RAST.CDS.1981 and Brachyspira_aalborgi_PC3053II__.RAST.CDS.1980.
- 2-Oxobutanoate + Hydroxy ethyl Thiamin diphosphate <=> (S)-2-Aceto-2-hydroxybutanoate + Thiamine diphosphate in the cytosol. (S)-2-Aceto-2-hydroxybutanoate pyruvate-lyase (carboxylating) (EC 2.2.1.6), encoded by Brachyspira_aalborgi_PC3053II__.RAST.CDS.1980 and Brachyspira_aalborgi_PC3053II__.RAST.CDS.1981.
- proton + Pyruvate + Thiamine diphosphate => Carbon dioxide + Hydroxy ethyl Thiamin diphosphate in the cytosol. pyruvatethiamin diphosphate acetaldehydetransferase (EC 2.2.1.6), encoded by Brachyspira_aalborgi_PC3053II__.RAST.CDS.1981 and Brachyspira_aalborgi_PC3053II__.RAST.CDS.1980.
- (S)-2-Acetolactate <=> 2-Oxo-3-hydroxyisovalerate in the cytosol. (S)-2-Acetolactate isomerase (EC 5.4.99.3, 1.1.1.86), encoded by Brachyspira_aalborgi_PC3053II__.RAST.CDS.1982.
- (R)-2,3-Dihydroxy-3-methylbutanoate + Nicotinamide adenine dinucleotide phosphate <=> 2-Oxo-3-hydroxyisovalerate + proton + Nicotinamide adenine dinucleotide phosphate - reduced in the cytosol. ketol-acid reductoisomerase (2,3-dihydroxy-3-methylbutanoate) (EC 1.1.1.86), encoded by Brachyspira_aalborgi_PC3053II__.RAST.CDS.1982.
- Water + L-leucine + Nicotinamide adenine dinucleotide <=> 4-methyl-2-oxopentanoate + proton + Nicotinamide adenine dinucleotide - reduced + Ammonium in the cytosol. L-leucine:NAD+ oxidoreductase(deaminating) (EC 1.4.1.9), no gene assigned.
- 4-methyl-2-oxopentanoate + Coenzyme A + Nicotinamide adenine dinucleotide <=> Carbon dioxide + Isovaleryl-CoA + Nicotinamide adenine dinucleotide - reduced in the cytosol. 2-oxoisovalerate dehydrogenase (acylating; 4-methyl-2-oxopentaoate) (EC 1.2.1.25), no gene assigned.
- 2-methylacetoacetyl-CoA(4-) + Coenzyme A => Acetyl-CoA + Propanoyl-CoA in the cytosol. 2-Methylacetyl-CoA thiolase (EC 2.3.1.16), encoded by Brachyspira_aalborgi_PC3053II__.RAST.CDS.948.
- Coenzyme A + 3-oxopropanoate + Nicotinamide adenine dinucleotide => Acetyl-CoA + Carbon dioxide + Nicotinamide adenine dinucleotide - reduced in the cytosol. methylmalonate-semialdehyde dehydrogenase (malonic semialdehyde) (EC 1.2.1.27), encoded by Brachyspira_aalborgi_PC3053II__.RAST.CDS.857.
- Acetoacetate + Succinyl-CoA <=> Acetoacetyl-CoA + Succinate in the cytosol. 3-oxoacid CoA-transferase (Succinyl-CoA: acetoacetate) (EC 2.8.3.5), encoded by Brachyspira_aalborgi_PC3053II__.RAST.CDS.1317 and Brachyspira_aalborgi_PC3053II__.RAST.CDS.1316.